Glycolysis in Rahnella aceris Y9602

Genome GCF_000187705.1 (Gammaproteobacteria); 13 of 18 orthologous groups present.

- Glk, Glucokinase (COG0837; EC 2.7.1.2): RAHAQ_RS05715 (WP_013574458.1, 323 aa)
  D-glucose + ATP = D-glucose 6-phosphate + ADP + H(+)
- Pgi, Glucose-6-phosphate isomerase (COG0166; EC 5.3.1.9): RAHAQ_RS20350 (WP_013577376.1, 548 aa)
  alpha-D-glucose 6-phosphate = beta-D-fructose 6-phosphate
- PfkA, 6-phosphofructokinase, ATP- or PPi-dependent (COG0205; EC 2.7.1.11;EC 2.7.1.90): RAHAQ_RS21575 (WP_013577595.1, 328 aa)
  beta-D-fructose 6-phosphate + ATP = beta-D-fructose 1,6-bisphosphate + ADP + H(+); beta-D-fructose 6-phosphate + diphosphate = beta-D-fructose 1,6-bisphosphate + phosphate + H(+)
- RbsK, 6-phosphofructokinase, ribokinase family (COG0524; EC 2.7.1.11): RAHAQ_RS00555 (WP_013573462.1, 312 aa), RAHAQ_RS05000 (WP_013574319.1, 286 aa), RAHAQ_RS09490 (WP_013575217.1, 270 aa), RAHAQ_RS11070 (WP_013575535.1, 317 aa), RAHAQ_RS16420 (WP_013576594.1, 439 aa), RAHAQ_RS17315 (WP_013576772.1, 310 aa), RAHAQ_RS17750 (WP_013576858.1, 404 aa), RAHAQ_RS20245 (WP_013577355.1, 298 aa), RAHAQ_RS21965 (WP_013577666.1, 309 aa), RAHAQ_RS24005 (WP_013578079.1, 312 aa)
  beta-D-fructose 6-phosphate + ATP = beta-D-fructose 1,6-bisphosphate + ADP + H(+)
- Fba, Fructose bisphosphate aldolase, class II (COG0191; EC 4.1.2.13): RAHAQ_RS17210 (WP_013576751.1, 284 aa), RAHAQ_RS17465 (WP_013576802.1, 359 aa)
  beta-D-fructose 1,6-bisphosphate = D-glyceraldehyde 3-phosphate + dihydroxyacetone phosphate
- FbaB, Fructose bisphosphate aldolase, class IA (COG1830; EC 4.1.2.13): RAHAQ_RS12815 (WP_013575889.1, 291 aa), RAHAQ_RS22360 (WP_013577744.1, 349 aa)
  beta-D-fructose 1,6-bisphosphate = D-glyceraldehyde 3-phosphate + dihydroxyacetone phosphate
- TpiA, Triosephosphate isomerase (COG0149; EC 5.3.1.1): RAHAQ_RS21565 (WP_013577593.1, 255 aa)
  D-glyceraldehyde 3-phosphate = dihydroxyacetone phosphate
- GapA, Glyceraldehyde-3-phosphate dehydrogenase (COG0057; EC 1.2.1.12): RAHAQ_RS10210 (WP_013575362.1, 332 aa), RAHAQ_RS10920 (WP_013575505.1, 336 aa), RAHAQ_RS17475 (WP_013576804.1, 338 aa)
  D-glyceraldehyde 3-phosphate + phosphate + NAD(+) = (2R)-3-phospho-glyceroyl phosphate + NADH + H(+)
- Pgk, 3-phosphoglycerate kinase (COG0126; EC 2.7.2.3): RAHAQ_RS17470 (WP_013576803.1, 387 aa)
  (2R)-3-phosphoglycerate + ATP = (2R)-3-phospho-glyceroyl phosphate + ADP
- GpmA, Phosphoglycerate mutase, BPG-dependent (COG0588; EC 5.4.2.11): RAHAQ_RS15490 (WP_013576415.1, 250 aa)
  (2R)-2-phosphoglycerate = (2R)-3-phosphoglycerate
- GpmI, Phosphoglycerate mutase, BPG-independent (COG0696; EC 5.4.2.12): RAHAQ_RS21625 (WP_013577605.1, 514 aa)
  (2R)-2-phosphoglycerate = (2R)-3-phosphoglycerate
- Eno, Enolase (COG0148; EC 4.2.1.11): RAHAQ_RS03295 (WP_013573995.1, 434 aa)
  (2R)-2-phosphoglycerate = phosphoenolpyruvate + H2O
- PykF, Pyruvate kinase (COG0469; EC 2.7.1.40): RAHAQ_RS09965 (WP_013575313.1, 480 aa), RAHAQ_RS13855 (WP_037035301.1, 470 aa)
  pyruvate + ATP = phosphoenolpyruvate + ADP + H(+)
Not found in this genome: Hxk (COG5026), OxdD (COG2140), Pfk2 (COG4809), Fba1 (COG3588), ApgM (COG3635)
